Purine nucleoside salvage in Herpetosiphon aurantiacus DSM 785

Class: Purine metabolism. Proteins placed by automatic annotation (unreviewed entries).

Member: purine-nucleoside phosphorylase (EC 2.4.2.1). Genes: Haur_2710 (A9B170)
  a purine 2'-deoxy-D-ribonucleoside + phosphate = a purine nucleobase + 2-deoxy-alpha-D-ribose 1-phosphate [RHEA:36431]
